A KEGG organism pathway
Organism: Pseudomonas kurunegalensis (Prokaryotes > Bacteria > other Gammaproteobacteria > Pseudomonas)
The steps and any description are KEGG's general ones. This genome's genes are matched to them by orthology.

Reaction sequence 1 (genes listed for only part of it)
Step 1: UDP-N-acetyl-alpha-D-glucosamine => UDP-3-O-(3-hydroxytetradecanoyl)-N-acetylglucosamine. (3R)-3-Hydroxytetradecanoyl-[acyl-carrier protein] + UDP-N-acetyl-alpha-D-glucosamine <=> Acyl-carrier protein + UDP-3-O-(3-hydroxytetradecanoyl)-N-acetylglucosamine (R04567, EC 2.3.1.129). Catalysed by UDP-N-acetylglucosamine acyltransferase: lpxA (QQ992_06110).
Step 2: UDP-3-O-(3-hydroxytetradecanoyl)-N-acetylglucosamine => UDP-3-O-(3-hydroxytetradecanoyl)-D-glucosamine. UDP-3-O-(3-hydroxytetradecanoyl)-N-acetylglucosamine + H2O <=> UDP-3-O-(3-hydroxytetradecanoyl)-D-glucosamine + Acetate (R04587, EC 3.5.1.108). Catalysed by UDP-3-O-[3-hydroxymyristoyl] N-acetylglucosamine deacetylase: lpxC (QQ992_23305).
Step 3: UDP-3-O-(3-hydroxytetradecanoyl)-D-glucosamine => UDP-2,3-bis(3-hydroxytetradecanoyl)glucosamine. UDP-3-O-(3-hydroxytetradecanoyl)-D-glucosamine + (3R)-3-Hydroxytetradecanoyl-[acyl-carrier protein] <=> UDP-2,3-bis(3-hydroxytetradecanoyl)glucosamine + Acyl-carrier protein (R04550, EC 2.3.1.191). Catalysed by UDP-3-O-[3-hydroxymyristoyl] glucosamine N-acyltransferase: lpxD (QQ992_06100).
Step 4: UDP-2,3-bis(3-hydroxytetradecanoyl)glucosamine => Lipid X. UDP-2,3-bis(3-hydroxytetradecanoyl)glucosamine + H2O <=> UMP + Lipid X (R04549, EC 3.6.1.54). Catalysed by UDP-2,3-diacylglucosamine hydrolase: QQ992_14165.
Step 5: UDP-2,3-bis(3-hydroxytetradecanoyl)glucosamine + Lipid X => Lipid A disaccharide. UDP-2,3-bis(3-hydroxytetradecanoyl)glucosamine + Lipid X <=> UDP + Lipid A disaccharide (R04606, EC 2.4.1.182). Catalysed by lipid-A-disaccharide synthase: lpxB (QQ992_06115).
Step 6: Lipid A disaccharide => 2,3,2'3'-Tetrakis(3-hydroxytetradecanoyl)-D-glucosaminyl-1,6-beta-D-glucosamine 1,4'-bisphosphate. ATP + Lipid A disaccharide <=> ADP + 2,3,2'3'-Tetrakis(3-hydroxytetradecanoyl)-D-glucosaminyl-1,6-beta-D-glucosamine 1,4'-bisphosphate (R04657, EC 2.7.1.130). Catalysed by tetraacyldisaccharide 4'-kinase: lpxK (QQ992_07660).
Step 7: 2,3,2'3'-Tetrakis(3-hydroxytetradecanoyl)-D-glucosaminyl-1,6-beta-D-glucosamine 1,4'-bisphosphate => 3-Deoxy-D-manno-octulosonyl-lipid IV(A). 2,3,2'3'-Tetrakis(3-hydroxytetradecanoyl)-D-glucosaminyl-1,6-beta-D-glucosamine 1,4'-bisphosphate + CMP-3-deoxy-D-manno-octulosonate <=> 3-Deoxy-D-manno-octulosonyl-lipid IV(A) + CMP (R04658, EC 2.4.99.12). Catalysed by 3-deoxy-D-manno-octulosonic-acid transferase: waaA (QQ992_25565).
Step 8: 3-Deoxy-D-manno-octulosonyl-lipid IV(A) => KDO2-lipid IVA. 3-Deoxy-D-manno-octulosonyl-lipid IV(A) + CMP-3-deoxy-D-manno-octulosonate <=> KDO2-lipid IVA + CMP (R05074, EC 2.4.99.13). Catalysed by 3-deoxy-D-manno-octulosonic-acid transferase: waaA.
Step 9: KDO2-lipid IVA => Lauroyl-KDO2-lipid IV(A). Dodecanoyl-[acyl-carrier protein] + KDO2-lipid IVA <=> Lauroyl-KDO2-lipid IV(A) + Acyl-carrier protein (R05146, EC 2.3.1.241). Catalysed by Kdo2-lipid IVA lauroyltransferase/acyltransferase: QQ992_00090, QQ992_06725.
Step 10: Lauroyl-KDO2-lipid IV(A) => KDO2-lipid A. Reaction R05075. No gene is listed for this step.

Further reactions
- 1-Dephospho-KDO2-lipid A => 1-PEtN-KDO2-lipid A. Phosphatidylethanolamine + 1-Dephospho-KDO2-lipid A <=> Diacylglycerol + 1-PEtN-KDO2-lipid A (R12202, EC 2.7.8.43). Catalysed by lipid A ethanolaminephosphotransferase: QQ992_21210.
- Lipid IVB => Deacyl-lipid IVB. Lipid IVB + H2O <=> Deacyl-lipid IVB + (R)-3-Hydroxymyristic acid (R12198, EC 3.1.1.-). Catalysed by lipid A 3-O-deacylase: QQ992_04115, QQ992_13290.
- 2,3,2'3'-Tetrakis(3-hydroxytetradecanoyl)-D-glucosaminyl-1,6-beta-D-glucosamine 1,4'-bisphosphate => Deacyl-lipid IVA. 2,3,2'3'-Tetrakis(3-hydroxytetradecanoyl)-D-glucosaminyl-1,6-beta-D-glucosamine 1,4'-bisphosphate + H2O <=> Deacyl-lipid IVA + (R)-3-Hydroxymyristic acid (R12199, EC 3.1.1.-). Catalysed by lipid A 3-O-deacylase: QQ992_04115, QQ992_13290.
- KDO2-lipid A => KDO2-lipid A 1-(2-aminoethyl diphosphate). Phosphatidylethanolamine + KDO2-lipid A <=> Diacylglycerol + KDO2-lipid A 1-(2-aminoethyl diphosphate) (R11555, EC 2.7.8.43). Catalysed by lipid A ethanolaminephosphotransferase: QQ992_21210.
- KDO2-lipid A 1-(2-aminoethyl diphosphate) => KDO2-lipid A 1,4'-bis(2-aminoethyl diphosphate). Phosphatidylethanolamine + KDO2-lipid A 1-(2-aminoethyl diphosphate) <=> Diacylglycerol + KDO2-lipid A 1,4'-bis(2-aminoethyl diphosphate) (R11557, EC 2.7.8.43). Catalysed by lipid A ethanolaminephosphotransferase: QQ992_21210.
- KDO2-lipid A => (S)-2-Hydroxymyristate-modified lipid A. KDO2-lipid A + 2-Oxoglutarate + Oxygen <=> (S)-2-Hydroxymyristate-modified lipid A + Succinate + CO2 (R12210, EC 1.14.11.-). Catalysed by beta-hydroxylase: lpxO (QQ992_10015), QQ992_21070.
- Octadecanoyl-[acyl-carrier protein] + H. pylori KDO2-lipid IVA <=> Stearoyl-KDO2-lipid IVA + Acyl-carrier protein (R12193, EC 2.3.1.-). Catalysed by Kdo2-lipid IVA lauroyltransferase/acyltransferase: QQ992_00090, QQ992_06725.
- 3-Deoxy-D-manno-octulosonyl-lipid IV(A) + CMP-3-deoxy-D-manno-octulosonate <=> Di[3-deoxy-D-manno-octulosonyl]-lipid IV(A) + CMP (R06285, EC 2.4.99.13). Catalysed by 3-deoxy-D-manno-octulosonic-acid transferase: waaA.

Other genes on the map
- waaC (QQ992_01685): lipopolysaccharide heptosyltransferase I [K02841; EC 2.4.99.23]
- waaF (QQ992_01680): lipopolysaccharide heptosyltransferase II [K02843; EC 2.4.99.24]
- rfaP (QQ992_01695): lipopolysaccharide core heptose(I) kinase RfaP [K02848; EC 2.7.1.235]
- QQ992_10330: phosphoethanolamine transferase CptA [K19353; EC 2.7.8.-]
- QQ992_01690: glycosyltransferase family 4 protein [K02844; EC 2.4.1.-]

This pathway is Lipopolysaccharide biosynthesis - Pseudomonas kurunegalensis.
KEGG pathway pkk00540
Class: Metabolism > Glycan biosynthesis and metabolism
